XMP biosynthesis via de novo pathway in Desulforamulus ruminis DSM 2154

Class: Purine metabolism. Proteins placed by automatic annotation (unreviewed entries).

Sub-pathway: XMP from IMP
Step 1 of 1: IMP dehydrogenase (EC 1.1.1.205). Genes: guaB (Desru_1958, F6DUS7)
  IMP + NAD(+) + H2O = XMP + NADH + H(+) [RHEA:11708]
